AGORA2 Bacillus licheniformis HRBL 15TDI7: Glutamate metabolism
Organism: Bacillus licheniformis HRBL 15TDI7
10 reactions and 13 genes.

1. 1-pyrroline-5-carboxylate dehydrogenase, EC 1.5.1.12
   1-Pyrroline-5-carboxylate + 2 Water + Nicotinamide adenine dinucleotide => L-glutamate + proton + Nicotinamide adenine dinucleotide - reduced  (cytosol)
   Genes: Bacillus_licheniformis_HRBL_15TDI7__.RAST.CDS.366

2. 4-aminobutyrate transaminase, EC 2.6.1.19
   4-Aminobutanoate + 2-Oxoglutarate <=> L-glutamate + Succinic semialdehyde  (cytosol)
   Genes: Bacillus_licheniformis_HRBL_15TDI7__.RAST.CDS.469 or Bacillus_licheniformis_HRBL_15TDI7__.RAST.CDS.3169

3. Glutamine Synthetase, EC 6.3.1.2
   ATP + L-glutamate + Ammonium => ADP + L-glutamine + proton + hydrogenphosphate  (cytosol)
   Genes: Bacillus_licheniformis_HRBL_15TDI7__.RAST.CDS.1951

4. glutaminase, EC 1.4.1.13, 1.4.7.1, 3.5.1.2, 3.5.1.38, 4.3.3.6, 6.3.4.2, 6.3.5.2, 6.3.5.4, 6.3.5.5
   L-glutamine + Water => L-glutamate + Ammonium  (cytosol)
   Genes: Bacillus_licheniformis_HRBL_15TDI7__.RAST.CDS.1640 or Bacillus_licheniformis_HRBL_15TDI7__.RAST.CDS.260

5. glutamate dehydrogenase (NAD), EC 1.4.1.4
   L-glutamate + Water + Nicotinamide adenine dinucleotide => 2-Oxoglutarate + proton + Nicotinamide adenine dinucleotide - reduced + Ammonium  (cytosol)
   Genes: Bacillus_licheniformis_HRBL_15TDI7__.RAST.CDS.2651

6. D-alanine transaminase, EC 2.6.1.21
   2-Oxoglutarate + D-alanine <=> D-Glutamate + Pyruvate  (cytosol)
   Genes: Bacillus_licheniformis_HRBL_15TDI7__.RAST.CDS.1051 or Bacillus_licheniformis_HRBL_15TDI7__.RAST.CDS.1050

7. glutamate racemase, EC 5.1.1.3
   D-Glutamate <=> L-glutamate  (cytosol)
   Genes: Bacillus_licheniformis_HRBL_15TDI7__.RAST.CDS.3249

8. glutamate dehydrogenase (NADP), EC 1.4.1.4
   L-glutamate + Water + Nicotinamide adenine dinucleotide phosphate <=> 2-Oxoglutarate + proton + Nicotinamide adenine dinucleotide phosphate - reduced + Ammonium  (cytosol)
   Genes: Bacillus_licheniformis_HRBL_15TDI7__.RAST.CDS.3225

9. L-Glutamate:NADP+ oxidoreductase (transaminating), EC 1.4.1.13
   2 L-glutamate + Nicotinamide adenine dinucleotide phosphate <=> 2-Oxoglutarate + L-glutamine + proton + Nicotinamide adenine dinucleotide phosphate - reduced  (cytosol)
   Genes: Bacillus_licheniformis_HRBL_15TDI7__.RAST.CDS.2137 and Bacillus_licheniformis_HRBL_15TDI7__.RAST.CDS.2138

10. 1-pyrroline-5-carboxylate dehydrogenase, EC 1.5.1.12
   L-Glutamate 5-semialdehyde + Water + Nicotinamide adenine dinucleotide => L-glutamate + 2 proton + Nicotinamide adenine dinucleotide - reduced  (cytosol)
   Genes: Bacillus_licheniformis_HRBL_15TDI7__.RAST.CDS.366

Genes: Bacillus_licheniformis_HRBL_15TDI7__.RAST.CDS.469, Bacillus_licheniformis_HRBL_15TDI7__.RAST.CDS.3169, Bacillus_licheniformis_HRBL_15TDI7__.RAST.CDS.1051, Bacillus_licheniformis_HRBL_15TDI7__.RAST.CDS.1050, Bacillus_licheniformis_HRBL_15TDI7__.RAST.CDS.1951, Bacillus_licheniformis_HRBL_15TDI7__.RAST.CDS.2651, Bacillus_licheniformis_HRBL_15TDI7__.RAST.CDS.3225, Bacillus_licheniformis_HRBL_15TDI7__.RAST.CDS.1640, Bacillus_licheniformis_HRBL_15TDI7__.RAST.CDS.260, Bacillus_licheniformis_HRBL_15TDI7__.RAST.CDS.2137, Bacillus_licheniformis_HRBL_15TDI7__.RAST.CDS.2138, Bacillus_licheniformis_HRBL_15TDI7__.RAST.CDS.3249, Bacillus_licheniformis_HRBL_15TDI7__.RAST.CDS.366